A KEGG organism pathway
Organism: Enterococcus hirae (Prokaryotes > Bacteria > Bacilli > Enterococcus)
Projected from a reference pathway through KEGG orthologs, so not all of it need apply to this organism.

Reactions:
  (Indol-3-yl)acetamide => Indole-3-acetate. (Indol-3-yl)acetamide + H2O <=> Indole-3-acetate + Ammonia (R03096, EC 3.5.1.4). Catalysed by amidase: EHR_11765.
  2-Oxoadipate => Glutaryl-CoA. 2-Oxoadipate + CoA + NAD+ <=> Glutaryl-CoA + CO2 + NADH + H+ (R01933, EC 1.2.1.-). Catalysed by dihydrolipoyl dehydrogenase: EHR_12850.
  Acetoacetyl-CoA => Acetyl-CoA. 2 Acetyl-CoA <=> CoA + Acetoacetyl-CoA (R00238, EC 2.3.1.9). Catalysed by acetyl-CoA C-acetyltransferase: EHR_13745.

Name of this pathway: Tryptophan metabolism - Enterococcus hirae
KEGG pathway ehr00380
Class: Metabolism > Amino acid metabolism
